Organism: Pisum sativum
Source: MapMan bin assignment (PLAZA 5.0)

Genes assigned to this bin (1):
- Psat0s13g0320

MapMan bin: Protein translocation > nucleus > nucleocytoplasmic transport > nuclear pore complex (NPC) > nuclear basket > nucleoporin (NUA)
Identifier: 23.5.1.1.5.2
Parent bin: Protein translocation > nucleus > nucleocytoplasmic transport > nuclear pore complex (NPC) > nuclear basket
